Succinyl-CoA degradation in Synchytrium microbalum

Class: Ketone metabolism. Proteins placed by automatic annotation (unreviewed entries).

Sub-pathway: acetoacetyl-CoA from succinyl-CoA
Step 1 of 1: 3-oxoacid CoA-transferase (EC 2.8.3.5). Genes: SmJEL517_g03803 (A0A507C2F7)
  a 3-oxo acid + succinyl-CoA = a 3-oxoacyl-CoA + succinate [RHEA:24564]
